A KEGG organism pathway
Organism: Coprococcus sp. ART55/1 (Prokaryotes > Bacteria > Clostridia > Coprococcus)
Projected from a reference pathway through KEGG orthologs, so not all of it need apply to this organism.

## Reactions
* UDP-glucose => UDP-glucuronate. UDP-glucose + H2O + 2 NAD+ <=> UDP-glucuronate + 2 NADH + 2 H+ (R00286, EC 1.1.1.22). Catalysed by UDPglucose 6-dehydrogenase: CCU_15170.
* N-Acetyl-alpha-D-glucosamine 1-phosphate => UDP-N-acetyl-alpha-D-glucosamine. UTP + N-Acetyl-alpha-D-glucosamine 1-phosphate <=> Diphosphate + UDP-N-acetyl-alpha-D-glucosamine (R00416, EC 2.7.7.23). Catalysed by UDP-N-acetylglucosamine pyrophosphorylase: CCU_08910.

Name of this pathway: O-Antigen nucleotide sugar biosynthesis - Coprococcus sp. ART55/1
KEGG pathway coo00541
Class: Metabolism > Glycan biosynthesis and metabolism
